A KEGG organism pathway
Organism: Roseateles sp. DAIF2 (Prokaryotes > Bacteria > Betaproteobacteria > Roseateles)
Derived from the reference map by orthology, which does not show that the pathway is active here.

[Reaction sequence 1]
(1) Phosphatidate => CDP-diacylglycerol. CTP + Phosphatidate <=> Diphosphate + CDP-diacylglycerol (R01799, EC 2.7.7.41). Catalysed by phosphatidate cytidylyltransferase: G8A07_19510, G8A07_21835.
(2) CDP-diacylglycerol => Phosphatidylserine. CDP-diacylglycerol + L-Serine <=> CMP + Phosphatidylserine (R01800, EC 2.7.8.8). Catalysed by CDP-diacylglycerol---serine O-phosphatidyltransferase: pssA (G8A07_02515), pssA (G8A07_19875).
(3) Phosphatidylserine => Phosphatidylethanolamine. Phosphatidylserine <=> Phosphatidylethanolamine + CO2 (R02055, EC 4.1.1.65). Catalysed by phosphatidylserine decarboxylase: psd (G8A07_23295), psd (G8A07_26890).

[Further reactions]
- 1,2-Diacyl-sn-glycerol => Phosphatidate. ATP + 1,2-Diacyl-sn-glycerol <=> ADP + Phosphatidate (R02240, EC 2.7.1.107). Catalysed by diacylglycerol kinase (ATP): G8A07_19915.
- Phosphatidylcholine => Choline phosphate + 1,2-Diacyl-sn-glycerol. Phosphatidylcholine + H2O <=> 1,2-Diacyl-sn-glycerol + Choline phosphate (R01312, EC 3.1.4.3). Catalysed by phospholipase C: G8A07_02275.
- Phosphatidylcholine => 1-Acyl-sn-glycero-3-phosphocholine. Phosphatidylcholine + H2O <=> 1-Acyl-sn-glycero-3-phosphocholine + Fatty acid (R01315, EC 3.1.1.4). Catalysed by phospholipase A1/A2: G8A07_12375.
- Phosphatidylcholine => 2-Acyl-sn-glycero-3-phosphocholine. Phosphatidylcholine + H2O <=> 2-Acyl-sn-glycero-3-phosphocholine + Fatty acid (R01316, EC 3.1.1.32). Catalysed by phospholipase A1/A2: G8A07_12375.
- sn-Glycero-3-phosphocholine => sn-Glycerol 3-phosphate + Choline. sn-Glycero-3-phosphocholine + H2O <=> Choline + sn-Glycerol 3-phosphate (R01030, EC 3.1.4.46). Catalysed by glycerophosphoryl diester phosphodiesterase: G8A07_01540, ugpQ (G8A07_20840), G8A07_23485, G8A07_25090.
- sn-Glycerol 3-phosphate <=> Glycerone phosphate. sn-Glycerol 3-phosphate + NAD+ <=> Glycerone phosphate + NADH + H+ (R00842, EC 1.1.1.94). Catalysed by glycerol-3-phosphate dehydrogenase (NAD(P)+): G8A07_06785.
- 1-Acyl-sn-glycerol 3-phosphate => Phosphatidate. Phosphatidate + CoA <=> 1-Acyl-sn-glycerol 3-phosphate + Acyl-CoA (R02241, EC 2.3.1.51). Catalysed by 1-acyl-sn-glycerol-3-phosphate acyltransferase: G8A07_06730, G8A07_24150.
- sn-Glycerol 3-phosphate <=> Glycerone phosphate. sn-Glycerol 3-phosphate + NADP+ <=> Glycerone phosphate + NADPH + H+ (R00844, EC 1.1.1.94). Catalysed by glycerol-3-phosphate dehydrogenase (NAD(P)+): G8A07_06785.
- sn-Glycerol 3-phosphate <=> Glycerone phosphate. sn-Glycerol 3-phosphate + FAD <=> Glycerone phosphate + FADH2 (R00848, EC 1.1.5.3). Catalysed by glycerol-3-phosphate dehydrogenase: glpD (G8A07_02340); glycerol-3-phosphate dehydrogenase subunit C: G8A07_17330.
- sn-Glycerol 3-phosphate => 1-Acyl-sn-glycerol 3-phosphate. Acyl phosphate + sn-Glycerol 3-phosphate <=> 1-Acyl-sn-glycerol 3-phosphate + Orthophosphate (R12241, EC 2.3.1.275). Catalysed by acyl phosphate:glycerol-3-phosphate acyltransferase: plsY (G8A07_08475).
- Phosphatidylserine => 2-Acyl-sn-glycero-3-phosphoserine. Phosphatidylserine + H2O <=> 2-Acyl-sn-glycero-3-phosphoserine + Fatty acid (R04034, EC 3.1.1.32). Catalysed by phospholipase A1/A2: G8A07_12375.
- Phosphatidylethanolamine => Ethanolamine phosphate + 1,2-Diacyl-sn-glycerol. Phosphatidylethanolamine + H2O <=> 1,2-Diacyl-sn-glycerol + Ethanolamine phosphate (R02052, EC 3.1.4.3). Catalysed by phospholipase C: G8A07_02275.
- Ethanolamine <=> Acetaldehyde. Ethanolamine <=> Acetaldehyde + Ammonia (R00749, EC 4.3.1.7). Catalysed by ethanolamine ammonia-lyase large subunit: G8A07_18040; ethanolamine ammonia-lyase small subunit: G8A07_18035.
- Phosphatidylethanolamine => 1-Acyl-sn-glycero-3-phosphoethanolamine. Phosphatidylethanolamine + H2O <=> 1-Acyl-sn-glycero-3-phosphoethanolamine + Fatty acid (R02053, EC 3.1.1.4). Catalysed by phospholipase A1/A2: G8A07_12375.
- sn-Glycero-3-phosphoethanolamine => Ethanolamine + sn-Glycerol 3-phosphate. sn-Glycero-3-phosphoethanolamine + H2O <=> Ethanolamine + sn-Glycerol 3-phosphate (R01470, EC 3.1.4.46). Catalysed by glycerophosphoryl diester phosphodiesterase: G8A07_01540, ugpQ, G8A07_23485, G8A07_25090.
- Phosphatidylethanolamine => 2-Acyl-sn-glycero-3-phosphoethanolamine. Phosphatidylethanolamine + H2O <=> 2-Acyl-sn-glycero-3-phosphoethanolamine + Fatty acid (R02054, EC 3.1.1.32). Catalysed by phospholipase A1/A2: G8A07_12375.
- CDP-diacylglycerol => Phosphatidylglycerophosphate. CDP-diacylglycerol + sn-Glycerol 3-phosphate <=> CMP + Phosphatidylglycerophosphate (R01801, EC 2.7.8.5). Catalysed by CDP-diacylglycerol---glycerol-3-phosphate 3-phosphatidyltransferase: pgsA (G8A07_17195).
- Phosphatidylglycerophosphate => Phosphatidylglycerol. Phosphatidylglycerophosphate + H2O <=> Phosphatidylglycerol + Orthophosphate (R02029, EC 3.1.3.27). Catalysed by phosphatidylglycerophosphatase A: G8A07_27070.
- Phosphatidylglycerol => 1,2-Diacyl-sn-glycerol + 1,2-Diacyl-sn-glycerol. Phosphatidylglycerol + H2O <=> 1,2-Diacyl-sn-glycerol + sn-Glycerol 3-phosphate (R02027, EC 3.1.4.3). Catalysed by phospholipase C: G8A07_02275.
- Phosphatidylglycerol => Cardiolipin. 2 Phosphatidylglycerol <=> Cardiolipin + Glycerol (R07390, EC 2.7.8.-). Catalysed by cardiolipin synthase A/B: clsB (G8A07_06305), G8A07_10730, clsB (G8A07_20555), cls (G8A07_25645).

This pathway is Glycerophospholipid metabolism - Roseateles sp. DAIF2.
KEGG pathway kia00564
Class: Metabolism > Lipid metabolism

[Modules complete in this genome]
- Phosphatidylethanolamine (PE) biosynthesis, PA => PS => PE (M00093)
